Organism: Epibacterium ulvae. Proteins placed by automatic annotation (unreviewed entries).

Sub-pathway: L-homocysteine from O-succinyl-L-homoserine
Step 1 of 1. Genes: metZ (SAMN04488118_102166, A0A1G5PW41)
  O-succinyl-L-homoserine + hydrogen sulfide = L-homocysteine + succinate [RHEA:27826]

Sub-pathway: L-homoserine from L-aspartate
Step 1 of 3: aspartate kinase (EC 2.7.2.4). Genes: SAMN04488118_102171 (A0A1G5PWM1)
  L-aspartate + ATP = 4-phospho-L-aspartate + ADP [RHEA:23776]
Step 2 of 3: aspartate-semialdehyde dehydrogenase (EC 1.2.1.11). Genes: asd (SAMN04488118_106135, A0A1G5QVY3)
  L-aspartate 4-semialdehyde + phosphate + NADP(+) = 4-phospho-L-aspartate + NADPH + H(+) [RHEA:24284]

Sub-pathway: O-acetyl-L-homoserine from L-homoserine
Step 1 of 1: homoserine O-acetyltransferase (EC 2.3.1.31). Genes: metAA (SAMN04488118_103251, A0A1G5Q9G8)
  L-homoserine + acetyl-CoA = O-acetyl-L-homoserine + CoA [RHEA:13701]

Not placed at a step:
Other members. Genes: SAMN04488118_105242 (A0A1G5QRR6)

Pathway: L-methionine biosynthesis via de novo pathway (amino-acid biosynthesis) in Epibacterium ulvae.
